MapMan bin: cell > cycle;protein > postranslational modification > kinase;protein > postranslational modification
Species: Chlamydomonas reinhardtii
Database: MapMan bin assignment (MapMan 3, JGI v5.5)
Parent bin: cell > cycle;protein > postranslational modification > kinase;protein

Genes assigned to this bin (3):
- CHLRE_03g164250v5 (uncharacterized protein)
- CHLRE_03g206202v5 (uncharacterized protein)
- CHLRE_06g271100v5 (uncharacterized protein)
